Nitrate reduction (assimilation) in Deinococcus marmoris

Class: Nitrogen metabolism. Proteins placed by automatic annotation (unreviewed entries).

Other members. Genes: BOO71_0004717 (A0A1U7P0U6)
